A KEGG organism pathway
Organism: Hylobates moloch (silvery gibbon) (Eukaryotes > Animals > Mammals > Primates)
Genes are placed on KEGG's reference pathway by orthology. The organism may not use every step.

[Interactions and regulation (reference wiring, genes placed by orthology)]
* HPSE/HPSE2 changes state to SDC1.
* SDC1 indirectly activates MAPK1/MAPK3 by phosphorylation.
* MAPK1/MAPK3 indirectly induces expression of MMP9, PLAU and PLAUR.
* MMP9 inhibits SDC1.
* ERBB2 activates GRB2.
* ERBB2 binds CD44.
* CD44 activates VAV3/VAV2/VAV1.
* CD44 binds Hyaluronic acid.
* VAV3/VAV2/VAV1 activates RAC1/116480287 [RAC1].
* GRB2 indirectly activates HRAS group (HRAS, KRAS, NRAS, RRAS, RRAS2, MRAS).
* HRAS group activates BRAF/RAF1/ARAF.
* BRAF/RAF1/ARAF activates MAP2K1/MAP2K2/116814342 [MAP2K2] by phosphorylation.
* MAP2K1/MAP2K2/116814342 [MAP2K2] activates MAPK1/MAPK3 by phosphorylation.
* SRC activates HCLS1/CTTN by phosphorylation.
* COL1A1/COL1A2 activates ITGA2/ITGB1.
* VTN activates ITGAV/ITGB3.
* VTN binds Heparan sulfate.
* Heparan sulfate binds ITGA2/ITGB1.
* SDC1 activates ITGAV/ITGB3.
* CD44 binds CDC42 and 116463303 [IQGAP1]/116463643 [IQGAP1].
* 116463303 [IQGAP1]/116463643 [IQGAP1] activates MAPK1/MAPK3.
* MAPK1/MAPK3 phosphorylates ELK1 and 116463161 [ESR1]/116463211 [ESR1].
* 116463161 [ESR1]/116463211 [ESR1] induces expression of CCND1.
* ELK1 induces expression of CCND1.
* CDC42 activates PAK1.
* PAK1 binds FLNA and TIAM1.
* TIAM1 activates RAC1/116480287 [RAC1].
* RAC1/116480287 [RAC1] acts indirectly on PAK1.
* The complex of CDC42 + 116463303 [IQGAP1]/116463643 [IQGAP1] binds ACTG1/ACTB.
* FN1 binds Heparan sulfate.
* FN1 activates ITGAV/ITGB5.
* MET activates GAB1 and GRB2.
* BRAF/RAF1/ARAF indirectly activates MAPK1/MAPK3 by phosphorylation.
* GAB1 activates PIK3CB group (PIK3CB, PIK3CA, PIK3CD, PIK3R1, PIK3R3, PIK3R2).
* PIK3CB group indirectly activates AKT3/AKT2/AKT1 by phosphorylation.
* CD44 activates TIAM1, ARHGEF1/116464494 [ARHGEF1] and ARHGEF12.
* ARHGEF12 activates RHOA/116469279 [RHOA].
* RHOA/116469279 [RHOA] activates PLCE1.
* PLCE1 acts indirectly on ITPR1/ITPR2/ITPR3.
* ITPR1/ITPR2/ITPR3 indirectly activates CAMK2G group (CAMK2G, CAMK2D, CAMK2A, CAMK2B).
* CAMK2G group phosphorylates FLNA.
* ARHGEF1/116464494 [ARHGEF1] binds RHOA/116469279 [RHOA].
* RHOA/116469279 [RHOA] binds ROCK1/ROCK2.
* ROCK1/ROCK2 acts indirectly on ANK1/ANK2/ANK3.
* ROCK1/ROCK2 activates GAB1, SLC9A1 and PPP1CA group (PPP1CA, PPP1CC, PPP1CB, PPP1R12A, PPP1R12B, PPP1R12C) by phosphorylation.
* ANK1/ANK2/ANK3 binds TIAM1.
* FN1 activates ITGA5/ITGB1 and SDC2.
* SDC2 activates EZR, RDX and MSN.
* EZR activates ACTG1/ACTB.
* MSN activates ACTG1/ACTB.
* RDX activates ACTG1/ACTB.
* SDC1 activates WNT1.
* WNT1 activates FZD2 group (FZD2, FZD3, FZD4, FZD8, FZD5, FZD6, FZD7, FZD1, FZD10, FZD9).
* FZD2 group indirectly activates CTNNB1.
* CD44 binds ANK1/ANK2/ANK3.
* ANK1/ANK2/ANK3 activates ITPR1/ITPR2/ITPR3.
* CD44 binds 116472631 [NANOG]/116812450 [NANOG] and TWIST2/TWIST1.
* 116472631 [NANOG]/116812450 [NANOG] binds the complex of DDX5 + DROSHA and STAT3.
* FN1 binds Binding domain for FGF2 in heparin/heparan sulfate.
* FN1 activates SDC4.
* Binding domain for FGF2 in heparin/heparan sulfate binds FGF2.
* FGF2 activates FGFR1.
* FGFR1 activates FRS2 and PLCG1/PLCG2.
* PLCG1/PLCG2 indirectly activates PRKCA/PRKCB/PRKCG.
* FRS2 indirectly activates the complex of GRB2 + PTPN11/116466981 [PTPN11]/116813270 [PTPN11].
* The complex of GRB2 + PTPN11/116466981 [PTPN11]/116813270 [PTPN11] activates SOS1/SOS2.
* SOS1/SOS2 activates HRAS group.
* HRAS group indirectly activates MAPK1/MAPK3 by phosphorylation.
* ITGA5/ITGB1 activates SRC.
* SRC activates PTK2.
* SDC4 activates PRKCA, NUDT16L1, PXN and PTK2.
* The complex of EGFR + CAV1/CAV2/CAV3 acts indirectly on CD63.
* Binding domain for FGF2 in heparin/heparan sulfate binds HBEGF.
* FGFR1 indirectly activates MAPK1/MAPK3 by phosphorylation.
* HBEGF activates EGFR.
* EGFR indirectly activates MAPK1/MAPK3 by phosphorylation.
* GPC1 activates HBEGF and FGF2.
* DCN binds IGF1, EGFR, the complex of TLR2 + TLR4, ERBB2/ERBB3/ERBB4 and MET.
* DCN inhibits TGFB1.
* IGF1 binds IGF1R.
* IGF1R activates PIK3CB group by phosphorylation.
* AKT3/AKT2/AKT1 indirectly activates MTOR.
* MTOR activates RPS6KB2/RPS6KB1 by phosphorylation.
* RPS6KB2/RPS6KB1 activates the complex of EIF4B + RPS6/116478549 [RP-S6e].
* EGFR indirectly activates CASP3 and MAPK1/MAPK3.
* MAPK1/MAPK3 indirectly induces expression of CDKN1A.
* ERBB2/ERBB3/ERBB4 indirectly inhibits CTNNB1, MYC and HIF1A.
* MYC induces expression of TFAP4.
* TFAP4 inhibits CDKN1A.
* CTNNB1 induces expression of VEGFA.
* HIF1A induces expression of VEGFA.
* The complex of TLR2 + TLR4 indirectly induces expression of PDCD4, TNF and IL12B.
* MET binds CBL.
* CBL indirectly inhibits MYC, CTNNB1 and HIF1A.
* CBL indirectly induces expression of TIMP3 and THBS1.
* THBS1 inhibits MMP2 and MMP9.
* MMP2 inhibits VEGFA.
* VEGFA inhibits KDR.
* MMP9 inhibits VEGFA.
* TIMP3 inhibits MMP2 and MMP9.
* Heparan sulfate binds WNT1 group (WNT1, WNT2B, WNT2, WNT3A, WNT3, WNT4, WNT5B, WNT5A, WNT6, WNT7B, WNT7A, WNT8A, WNT8B, WNT9A, WNT9B, WNT10B, WNT10A, WNT11, WNT16).
* WNT1 group activates FZD2 group.
* GPC3 activates IGF2 and WNT1 group.
* IGF2 activates IGF1R.
* IGF1R indirectly activates MAPK1/MAPK3 by phosphorylation.
* SHH/IHH binds Heparan sulfate.
* SHH/IHH activates GPC3.
* SHH/IHH dissociates from PTCH1.
* PTCH1 binds SMO.
* LUM activates FASLG.
* LUM inhibits MDM2 and TGFB2.
* FASLG activates FAS.
* TGFB2 indirectly activates SMAD2 by phosphorylation.
* MDM2 inhibits TP53.
* HSPG2 activates ITGA2/ITGB1 and VEGFA.
* HSPG2 changes state to HSPG2.
* ITGA2/ITGB1 activates PTPN6 and PRKACG/PRKACB/PRKACA.
* PTPN6 inhibits KDR by dephosphorylation.
* PRKACG/PRKACB/PRKACA activates PTK2 by phosphorylation.
* PTK2 activates MAPK12 group (MAPK12, MAPK11, MAPK14, MAPK13).
* MAPK12 group activates HSPB2 by phosphorylation.
* VEGFA activates KDR.
* Heparan sulfate binds VEGFA.

[Genes]
* WNT2B (116469600): protein Wnt-2b [K00182]
* WNT2 (116814280): protein Wnt-2 [K00182]
* WNT3A (116458095): protein Wnt-3a [K00312]
* WNT3 (116474164): proto-oncogene Wnt-3 [K00312]
* WNT4 (116813045): protein Wnt-4 [K00408]
* WNT5B (116472519): protein Wnt-5b [K00444]
* WNT5A (116473363): protein Wnt-5a [K00444]
* WNT6 (116810282): protein Wnt-6 isoform X1 [K00445]
* WNT7B (116458970): protein Wnt-7b [K00572]
* WNT7A (116466764): protein Wnt-7a [K00572]
* WNT8A (116470472): protein Wnt-8a isoform X1 [K00714]
* WNT8B (116485066): protein Wnt-8b [K00714]
* PIK3CB (116462105): phosphatidylinositol 4,5-bisphosphate 3-kinase catalytic subunit beta isoform isoform X1 [K00922; EC 2.7.1.153]
* PIK3CA (116481263): phosphatidylinositol 4,5-bisphosphate 3-kinase catalytic subunit alpha isoform isoform X1 [K00922; EC 2.7.1.153]
* PIK3CD (116812889): phosphatidylinositol 4,5-bisphosphate 3-kinase catalytic subunit delta isoform isoform X1 [K00922; EC 2.7.1.153]
* WNT9A (116458096): protein Wnt-9a [K01064]
* WNT9B (116474162): protein Wnt-9b [K01064]
* PLCG1 (116461010): 1-phosphatidylinositol 4,5-bisphosphate phosphodiesterase gamma-1 isoform X1 [K01116; EC 3.1.4.11]
* PLAU (116459781): urokinase-type plasminogen activator [K01348; EC 3.4.21.73]
* WNT10B (116462013): protein Wnt-10b [K01357]
* WNT10A (116810281): protein Wnt-10a [K01357]
* CTSL (116475211): procathepsin L [K01365; EC 3.4.22.15]
* WNT11 (116477384): protein Wnt-11 [K01384]
* MMP2 (116471259): 72 kDa type IV collagenase isoform X1 [K01398; EC 3.4.24.24]
* MMP9 (116461334): matrix metalloproteinase-9 isoform X2 [K01403; EC 3.4.24.35]
* WNT16 (116814291): protein Wnt-16 isoform X1 [K01558]
* CTNNB1 (116473623): catenin beta-1 isoform X1 [K02105]
* CASP3 (116466067): caspase-3 isoform X1 [K02187; EC 3.4.22.56]
* FZD2 (116474949): frizzled-2 [K02235]
* FZD3 (116461764): frizzled-3 [K02329]
* FZD4 (116476785): frizzled-4 [K02354]
* FZD8 (116480936): frizzled-8 [K02375]
* FZD5 (116810383): frizzled-5 [K02375]
* FZD6 (116813496): frizzled-6 isoform X1 [K02376]
* FZD7 (116810440): frizzled-7 [K02432]
* FZD1 (116814122): frizzled-1 [K02432]
* PIK3R1 (116462749): phosphatidylinositol 3-kinase regulatory subunit alpha isoform X1 [K02649]
* PIK3R3 (116473104): phosphatidylinositol 3-kinase regulatory subunit gamma isoform X2 [K02649]
* PIK3R2 (116478691): phosphatidylinositol 3-kinase regulatory subunit beta [K02649]
* PRKCA (116483969): protein kinase C alpha type [K02677; EC 2.7.11.13]
* HRAS (116466571): GTPase HRas isoform X3 [K02833]
* FZD10 (116479382): frizzled-10 [K02842]
* FZD9 (116811758): frizzled-9 [K02842]
* RPS6 (116459111): small ribosomal subunit protein eS6 [K02991]
* 116478549: small subunit ribosomal protein S6e [K02991]
* SOS1 (116484062): son of sevenless homolog 1 isoform X1 [K03099]
* SOS2 (116484470): son of sevenless homolog 2 isoform X1 [K03099]
* TNF (116460115): tumor necrosis factor isoform X2 [K03156]
* WNT1 (116462014): proto-oncogene Wnt-1 [K03209]
* EIF4B (116481023): eukaryotic translation initiation factor 4B isoform X1 [K03258]
* DROSHA (116456632): ribonuclease 3 isoform X4 [K03685; EC 3.1.26.3]
* PLAUR (116480583): plasminogen activator, urokinase receptor [K03985]
* PRKACG (116458418): LOW QUALITY PROTEIN: cAMP-dependent protein kinase catalytic subunit gamma [K04345; EC 2.7.11.11]
* PRKACB (116469844): cAMP-dependent protein kinase catalytic subunit beta isoform X1 [K04345; EC 2.7.11.11]
* PRKACA (116478588): cAMP-dependent protein kinase catalytic subunit alpha isoform X1 [K04345; EC 2.7.11.11]
* EGFR (116812436): epidermal growth factor receptor [K04361; EC 2.7.10.1]
* FGFR1 (116462129): fibroblast growth factor receptor 1 isoform X1 [K04362; EC 2.7.10.1]
* GRB2 (116484153): growth factor receptor-bound protein 2 [K04364]
* BRAF (116814428): serine/threonine-protein kinase B-raf isoform X1 [K04365; EC 2.7.11.1]
* RAF1 (116466754): RAF proto-oncogene serine/threonine-protein kinase isoform X1 [K04366; EC 2.7.11.1]
* MAP2K1 (116482295): dual specificity mitogen-activated protein kinase kinase 1 [K04368; EC 2.7.12.2]
* MAP2K2 (116483548): dual specificity mitogen-activated protein kinase kinase 2 [K04369; EC 2.7.12.2]
* 116814342: dual specificity mitogen-activated protein kinase kinase 2-like [K04369; EC 2.7.12.2]
* MAPK1 (116459126): mitogen-activated protein kinase 1 [K04371; EC 2.7.11.24]
* MAPK3 (116470222): mitogen-activated protein kinase 3 [K04371; EC 2.7.11.24]
* ELK1 (116465188): ETS domain-containing protein Elk-1 [K04375]
* MYC (116813588): myc proto-oncogene protein [K04377]
* FASLG (116472296): tumor necrosis factor ligand superfamily member 6 isoform X1 [K04389]
* FAS (116457822): tumor necrosis factor receptor superfamily member 6 isoform X2 [K04390]
* 116480287: ras-related C3 botulinum toxin substrate 1-like [K04392]
* RAC1 (116810870): ras-related C3 botulinum toxin substrate 1 [K04392]
* CDC42 (116813051): cell division control protein 42 homolog isoform X2 [K04393]
* PAK1 (116476722): serine/threonine-protein kinase PAK 1 isoform X1 [K04409; EC 2.7.11.1]
* FLNA (116812166): filamin-A isoform X1 [K04437]
* MAPK12 (116458518): mitogen-activated protein kinase 12 isoform X2 [K04441; EC 2.7.11.24]
* MAPK11 (116458519): mitogen-activated protein kinase 11 isoform X1 [K04441; EC 2.7.11.24]
* MAPK14 (116459642): mitogen-activated protein kinase 14 isoform X1 [K04441; EC 2.7.11.24]
* MAPK13 (116459649): mitogen-activated protein kinase 13 [K04441; EC 2.7.11.24]
* TP53 (116459052): cellular tumor antigen p53 [K04451]
* AKT3 (116457903): RAC-gamma serine/threonine-protein kinase isoform X1 [K04456; EC 2.7.11.1]
* AKT2 (116480683): RAC-beta serine/threonine-protein kinase [K04456; EC 2.7.11.1]
* AKT1 (116485139): RAC-alpha serine/threonine-protein kinase isoform X1 [K04456; EC 2.7.11.1]
* SMAD2 (116468563): mothers against decapentaplegic homolog 2 isoform X1 [K04500]
* CCND1 (116469117): G1/S-specific cyclin-D1 [K04503]
* 116469279: transforming protein RhoA-like [K04513]
* RHOA (116473478): transforming protein RhoA [K04513]
* ROCK1 (116468684): rho-associated protein kinase 1 isoform X1 [K04514; EC 2.7.11.39]
* CAMK2G (116459675): calcium/calmodulin-dependent protein kinase type II subunit gamma isoform X1 [K04515; EC 2.7.11.17]
* CAMK2D (116463099): calcium/calmodulin-dependent protein kinase type II subunit delta isoform X2 [K04515; EC 2.7.11.17]
* CAMK2A (116471714): calcium/calmodulin-dependent protein kinase type II subunit alpha isoform X1 [K04515; EC 2.7.11.17]
* CAMK2B (116812488): calcium/calmodulin-dependent protein kinase type II subunit beta isoform X1 [K04515; EC 2.7.11.17]
* DCN (116479082): decorin [K04660]
* RPS6KB2 (116469076): ribosomal protein S6 kinase beta-2 isoform X1 [K04688; EC 2.7.11.1]
* RPS6KB1 (116474442): ribosomal protein S6 kinase beta-1 isoform X1 [K04688; EC 2.7.11.1]
* STAT3 (116474863): signal transducer and activator of transcription 3 isoform X1 [K04692]
* CBL (116477056): E3 ubiquitin-protein ligase CBL isoform X1 [K04707; EC 2.3.2.27]
* ITPR1 (116466681): inositol 1,4,5-trisphosphate receptor type 1 isoform X1 [K04958]
* ITPR2 (116472793): inositol 1,4,5-trisphosphate receptor type 2 [K04959]
* ITPR3 (116459671): inositol 1,4,5-trisphosphate receptor type 3 isoform X1 [K04960]
* ERBB2 (116474757): receptor tyrosine-protein kinase erbB-2 isoform X1 [K05083; EC 2.7.10.1]
* ERBB3 (116480929): receptor tyrosine-protein kinase erbB-3 [K05084; EC 2.7.10.1]
* ERBB4 (116810355): receptor tyrosine-protein kinase erbB-4 isoform X5 [K05085; EC 2.7.10.1]
* IGF1R (116482110): insulin-like growth factor 1 receptor isoform X4 [K05087; EC 2.7.10.1]
* KDR (116467558): vascular endothelial growth factor receptor 2 [K05098; EC 2.7.10.1]
* MET (116814273): hepatocyte growth factor receptor [K05099; EC 2.7.10.1]
* IL12B (116471783): interleukin-12 subunit beta [K05425]
* VEGFA (116459737): vascular endothelial growth factor A, long form isoform X1 [K05448]
* IGF1 (116478036): insulin-like growth factor I isoform X1 [K05459]
* ACTG1 (116483336): actin, cytoplasmic 2 [K05692]
* ACTB (116810841): actin, cytoplasmic 1 [K05692]
* PTPN6 (116472613): tyrosine-protein phosphatase non-receptor type 6 isoform X1 [K05697; EC 3.1.3.48]
* SRC (116461023): proto-oncogene tyrosine-protein kinase Src isoform X1 [K05704; EC 2.7.10.2]
* FN1 (116810333): fibronectin isoform X1 [K05717]
* ITGB1 (116461858): integrin beta-1 [K05719]
* PTK2 (116813620): focal adhesion kinase 1 isoform X1 [K05725; EC 2.7.10.2]
* VAV3 (116469686): guanine nucleotide exchange factor VAV3 isoform X1 [K05730]
* VAV2 (116475833): guanine nucleotide exchange factor VAV2 isoform X1 [K05730]
* VAV1 (116478343): proto-oncogene vav [K05730]
* TIAM1 (116481786): rho guanine nucleotide exchange factor TIAM1 isoform X1 [K05731]
* SLC9A1 (116813140): sodium/hydrogen exchanger 1 [K05742]
* PXN (116477832): paxillin isoform X5 [K05760]
* RDX (116476910): radixin isoform X1 [K05762]
* MSN (116811745): moesin [K05763]
* PLCG2 (116470775): 1-phosphatidylinositol 4,5-bisphosphate phosphodiesterase gamma-2 isoform X1 [K05859; EC 3.1.4.11]
* PLCE1 (116457306): 1-phosphatidylinositol 4,5-bisphosphate phosphodiesterase epsilon-1 isoform X2 [K05860; EC 3.1.4.11]
* HCLS1 (116466880): hematopoietic lineage cell-specific protein [K06106]
* CTTN (116469123): src substrate cortactin isoform X1 [K06106]
* PTCH1 (116475280): protein patched homolog 1 isoform X1 [K06225]
* SMO (116814346): protein smoothened isoform X1 [K06226]
* COL1A1 (116474649): collagen alpha-1(I) chain [K06236]
* COL1A2 (116814099): collagen alpha-2(I) chain [K06236]
* VTN (116474619): vitronectin [K06251]
* HSPG2 (116813041): basement membrane-specific heparan sulfate proteoglycan core protein [K06255]
* CD44 (116476359): CD44 antigen isoform X2 [K06256]
* SDC1 (116480360): syndecan-1 [K06257]
* PPP1CA (116469079): serine/threonine-protein phosphatase PP1-alpha catalytic subunit [K06269; EC 3.1.3.16]
* PPP1CC (116477930): serine/threonine-protein phosphatase PP1-gamma catalytic subunit [K06269; EC 3.1.3.16]
* PPP1CB (116480512): serine/threonine-protein phosphatase PP1-beta catalytic subunit [K06269; EC 3.1.3.16]
* PPP1R12A (116479049): protein phosphatase 1 regulatory subunit 12A isoform X1 [K06270]
* CAV1 (116814268): caveolin-1 isoform X1 [K06278]
* ITGA2 (116462272): integrin alpha-2 [K06481]
* ITGA5 (116480965): integrin alpha-5 [K06484]
* ITGAV (116810565): integrin alpha-V isoform X1 [K06487]
* ITGB3 (116475015): integrin beta-3 [K06493]
* CD63 (116480949): CD63 antigen [K06497]
* ITGB5 (116466843): integrin beta-5 isoform X1 [K06588]
* CDKN1A (116460475): cyclin-dependent kinase inhibitor 1 isoform X1 [K06625]
* MDM2 (116478988): E3 ubiquitin-protein ligase Mdm2 isoform X2 [K06643; EC 2.3.2.27]
* MTOR (116812918): serine/threonine-protein kinase mTOR isoform X1 [K07203; EC 2.7.11.1]
* 116466981: LOW QUALITY PROTEIN: tyrosine-protein phosphatase non-receptor type 11-like [K07293; EC 3.1.3.48]
* PTPN11 (116477894): tyrosine-protein phosphatase non-receptor type 11 [K07293; EC 3.1.3.48]
* 116813270: LOW QUALITY PROTEIN: tyrosine-protein phosphatase non-receptor type 11-like [K07293; EC 3.1.3.48]
* ARHGEF12 (116477072): rho guanine nucleotide exchange factor 12 isoform X1 [K07532]
* KRAS (116472788): GTPase KRas isoform X1 [K07827]
* NRAS (116469568): GTPase NRas [K07828]
* RRAS (116478211): ras-related protein R-Ras [K07829]
* RRAS2 (116476491): ras-related protein R-Ras2 isoform X1 [K07830]
* MRAS (116461696): ras-related protein M-Ras isoform X1 [K07831]
* HPSE (116465068): heparanase [K07964; EC 3.2.1.166]
* HPSE2 (116456113): inactive heparanase-2 isoform X1 [K07965; EC 3.2.1.-]
* EZR (116473487): ezrin isoform X1 [K08007]
* GPC1 (116814484): glypican-1 [K08107]
* GPC3 (116812049): glypican 3 [K08109]
* LUM (116479081): lumican [K08122]
* HIF1A (116456139): hypoxia-inducible factor 1-alpha isoform X1 [K08268]
* HBEGF (116471588): proheparin-binding EGF-like growth factor [K08523]
* 116463161: estrogen receptor alpha [K08550]
* 116463211: estrogen receptor alpha [K08550]
* ARAF (116811640): serine/threonine-protein kinase A-Raf [K08845; EC 2.7.11.1]
* TWIST2 (116809422): twist [K09069]
* TWIST1 (116809610): twist [K09069]
* TFAP4 (116462448): transcription factor AP-4 [K09108]
* ANK2 (116462895): ankyrin-2 [K09255]
* ANK3 (116458323): ankyrin-3 [K09259]
* HOXD10 (116809517): homrobox protein Hox-D10 [K09295]
* HSPB2 (116476930): heat shock protein beta-2 [K09543]
* GAB1 (116464438): GRB2-associated-binding protein 1 isoform X1 [K09593]
* TLR2 (116465400): toll-like receptor 2 [K10159]
* TLR4 (116475593): toll-like receptor 4 isoform X1 [K10160]
* 116472631: homeobox protein Nanog [K10164]
* 116812450: homeobox protein Nanog [K10164]
* ANK1 (116462071): ankyrin-1 [K10380]
* SHH (116809362): sonic hedgehog protein isoform X1 [K11988]
* IHH (116809459): indian hedgehog protein [K11989]
* PPP1R12B (116457631): protein phosphatase 1 regulatory subunit 12B isoform X1 [K12329]
* 116464494: rho guanine nucleotide exchange factor 1 isoform X1 [K12330]
* ARHGEF1 (116480613): rho guanine nucleotide exchange factor 1 [K12330]
* FRS2 (116478996): fibroblast growth factor receptor substrate 2 [K12461]
* DDX5 (116459285): probable ATP-dependent RNA helicase DDX5 isoform X1 [K12823; EC 5.6.2.7]
* CAV2 (116814269): caveolin-2 isoform X1 [K12958]
* CAV3 (116466693): caveolin-3 [K12959]
* TGFB1 (116480647): transforming growth factor beta-1 proprotein [K13375]
* TGFB2 (116457529): transforming growth factor beta-2 proprotein isoform X1 [K13376]
* IGF2 (116469151): insulin-like growth factor II isoform X1 [K13769]
* SDC2 (116813446): syndecan-2 isoform X1 [K16336]
* SDC4 (116460961): syndecan-4 isoform X1 [K16338]
* 116463303: ras GTPase-activating-like protein IQGAP1 [K16848]
* 116463643: ras GTPase-activating-like protein IQGAP1 [K16848]
* THBS1 (116481505): thrombospondin-1 [K16857]
* PDCD4 (116483714): programmed cell death protein 4 [K16865]
* TIMP3 (116459441): metalloproteinase inhibitor 3 [K16866]
* NUDT16L1 (116462284): NUDT16-like protein 1 [K16867]
* ROCK2 (116480242): rho-associated protein kinase 2 [K17388; EC 2.7.11.39]
* PPP1R12C (116479601): protein phosphatase 1 regulatory subunit 12C [K17457]
* FGF2 (116463600): fibroblast growth factor 2 [K18497]
* PRKCB (116471147): protein kinase C beta type isoform X1 [K19662; EC 2.7.11.13]
* PRKCG (116479165): protein kinase C gamma type [K19663; EC 2.7.11.13]

Name of this pathway: Proteoglycans in cancer - Hylobates moloch (silvery gibbon)
KEGG pathway hmh05205
Class: Human Diseases > Cancer: overview
